Pathway: Fabry disease pathway
Species: Pan paniscus
Database: Rat Genome Database Pathway Ontology annotations
Description: An X-linked inherited metabolic disorder resulting from alterations in lipid metabolic pathways. It is due to defects in alpha-galactosidase leading to accumulation of glycosphingolipids in blood vessels.
Identifier: PW:0002103
Parent terms: is a X-linked genetic disease pathway; is a sphingolipidosis pathway
Evidence codes: ISO sequence orthology

Genes annotated directly: ISO from SMPDB (23):
- ACER1 (alkaline ceramidase 1)
- ACER3 (alkaline ceramidase 3)
- ARSA (arylsulfatase A)
- B4GALT6 (beta-1,4-galactosyltransferase 6)
- CERK (ceramide kinase)
- DEGS2 (delta 4-desaturase, sphingolipid 2)
- ENPP7 (ectonucleotide pyrophosphatase/phosphodiesterase 7)
- GAL3ST1 (galactose-3-O-sulfotransferase 1)
- GALC (galactosylceramidase)
- GBA1 (glucosylceramidase beta 1)
- GLA (galactosidase alpha)
- GLB1 (galactosidase beta 1)
- KDSR (3-ketodihydrosphingosine reductase)
- LOC100986708 (serine palmitoyltransferase 1)
- NEU3 (neuraminidase 3)
- PLPP1 (phospholipid phosphatase 1)
- SGMS1 (sphingomyelin synthase 1)
- SGPL1 (sphingosine-1-phosphate lyase 1)
- SGPP2 (sphingosine-1-phosphate phosphatase 2)
- SPHK2 (sphingosine kinase 2)
- SPTLC2 (serine palmitoyltransferase long chain base subunit 2)
- UGCG (UDP-glucose ceramide glucosyltransferase)
- UGT8 (UDP glycosyltransferase 8)
